One subsystem of AGORA2 Delftia acidovorans CCUG 15835, a genome-scale metabolic model of Delftia acidovorans CCUG 15835, version 2.01: 21 reactions and 54 genes.

- O-Acetyl-L-serine + Pyrazole ⇌ Acetate + beta-Pyrazol-1-ylalanine + H+ in the cytosol. O3-acetyl-L-serine:pyrazole 1-(2-amino-2-carboxyethyl)transferase, encoded by WP_016451250.1.
- L-aspartate + ATP → 4-Phospho-L-aspartate + ADP in the cytosol. aspartate kinase, irreversible, encoded by 883100.3.4895.peg.
- L-Aspartate 4-semialdehyde + NADP+ + phosphate ⇌ 4-Phospho-L-aspartate + H+ + NADPH in the cytosol. aspartate-semialdehyde dehydrogenase (EC 1.2.1.11), encoded by 883100.3.552_2.peg.
- Choline + NAD+ → betaine aldehyde + H+ + NADH in the cytosol. choline dehydrogenase (EC 1.1.1.-, 1.1.1.1), encoded by (HMPREF9702_RS13120 or WP_016452452.1 or HMPREF9702_RS26080 or WP_016448538.1 or WP_016452771.1) or (HMPREF9702_RS09295 or HMPREF9702_RS29920 or WP_016450258.1 or HMPREF9702_RS04545 or HMPREF9702_RS28930 or WP_017404918.1 or HMPREF9702_RS23960).
- H+ + L-2,4-Diaminobutanoate ⇌ trimethylenediaminium + CO2 in the cytosol. L-2,4-diaminobutanoate carboxy-lyase, encoded by HMPREF9702_RS30475 or WP_016445189.1.
- H+ + 3-hydroxypyruvate + NADH ⇌ D-glycerate + NAD+ in the cytosol. glycerate dehydrogenase (EC 1.1.1.29), encoded by (WP_016452625.1 or HMPREF9702_RS18070) or HMPREF9702_RS18070 or (HMPREF9702_RS18070 or WP_016452625.1).
- H+ + 3-hydroxypyruvate + NADPH ⇌ D-glycerate + NADP+ in the cytosol. Glycerate dehydrogenase (NADP) (EC 1.1.1.79, 1.1.1.81), encoded by (WP_016452625.1 or HMPREF9702_RS18070) or (HMPREF9702_RS18070 or WP_016452625.1).
- L-homoserine + NAD+ ⇌ L-Aspartate 4-semialdehyde + H+ + NADH in the cytosol. homoserine dehydrogenase (NADH) (EC 1.1.1.3), encoded by 883100.3.572.peg.
- L-homoserine + NADP+ ⇌ L-Aspartate 4-semialdehyde + H+ + NADPH in the cytosol. homoserine dehydrogenase (NADPH) (EC 1.1.1.3), encoded by 883100.3.572.peg.
- ATP + L-homoserine → ADP + H+ + O-phosphonato-L-homoserine(2-) in the cytosol. homoserine kinase (EC 2.7.1.39), encoded by 883100.3.441_6.peg.
- H2O + O-phosphonato-L-homoserine(2-) → phosphate + L-threonine in the cytosol. Threonine Synthase (EC 4.2.3.1), encoded by 883100.3.574.peg.
- L-threonine ⇌ Acetaldehyde + Glycine in the cytosol. Threonine Aldolase (EC 4.1.2.5), encoded by 883100.3.5722.peg.
- Glycine + H+ + Lipoylprotein → S-Aminomethyldihydrolipoylprotein + CO2 in the cytosol. glycine-cleavage complex (EC 1.4.4.2), encoded by HMPREF9702_RS12955 or (WP_016448135.1 or WP_016453542.1 or WP_016447491.1 or WP_016452274.1).
- S-Aminomethyldihydrolipoylprotein + 5,6,7,8-Tetrahydrofolate → Dihydrolipolprotein + 5,10-Methylenetetrahydrofolate + Ammonium in the cytosol. glycine cleavage complex (EC 2.1.2.10), encoded by (HMPREF9702_RS12960 and HMPREF9702_RS12965) or (HMPREF9702_RS01970 or WP_016451098.1).
- Dihydrolipolprotein + NAD+ → H+ + Lipoylprotein + NADH in the cytosol. glycine-cleavage complex (EC 1.8.1.4), encoded by HMPREF9702_RS14680 or (HMPREF9702_RS12955 and HMPREF9702_RS12960) or (unknown gene and HMPREF9702_RS12960 and unknown gene).
- L-serine + 5,6,7,8-Tetrahydrofolate ⇌ Glycine + H2O + 5,10-Methylenetetrahydrofolate in the cytosol. Glycine Hydroxymethyltransferase, Reversible (EC 2.1.2.1), encoded by 883100.3.4197.peg or 883100.3.4202.peg or 883100.3.850.peg.
- L-threonine → 2-Oxobutanoate + Ammonium in the cytosol. L-Threonine Deaminase (EC 4.3.1.19), encoded by 883100.3.2424_1.peg or 883100.3.43_3.peg or 883100.3.4309_2.peg or 883100.3.5746_2.peg.
- 3-Phospho-D-glycerate + NAD+ ⇌ 3-phosphonatooxypyruvate(3-) + H+ + NADH in the cytosol. 3-Phospho-D-glycerateNAD+ 2-oxidoreductase (EC 1.1.1.95), encoded by 883100.3.1241.peg or 883100.3.1707.peg or 883100.3.2279.peg or 883100.3.3027.peg or 883100.3.3203.peg or 883100.3.4287.peg or 883100.3.4500.peg or 883100.3.6228.peg or 883100.3.94.peg.
- 3-phosphonatooxypyruvate(3-) + L-glutamate → 2-Oxoglutarate + O-Phospho-L-serine in the cytosol. Phosphoserine Transaminase (EC 2.6.1.52), encoded by 883100.3.4657_5.peg or 883100.3.5670_2.peg.
- H2O + O-Phospho-L-serine → phosphate + L-serine in the cytosol. Phosphoserine Phosphatase (L-Serine) (EC 3.1.3.3), encoded by 883100.3.2896_4.peg or 883100.3.3507_4.peg.
- D-serine → Ammonium + Pyruvate in the cytosol. d_Serine deaminase (EC 4.3.1.18), encoded by WP_016454248.1.

Subsystem: Glycine, serine, alanine, and threonine metabolism